Adenosylcobalamin biosynthesis in Neisseria weixii

Class: Cofactor biosynthesis. Proteins placed by automatic annotation (unreviewed entries).

Sub-pathway: precorrin-2 from uroporphyrinogen III
Step 1 of 1: uroporphyrinogen-III C-methyltransferase (EC 2.1.1.107); precorrin-2 dehydrogenase (EC 1.3.1.76); sirohydrochlorin ferrochelatase (EC 4.99.1.4). Genes: cobA (EGK74_01260, A0A3N4NAF8)
  uroporphyrinogen III + 2 S-adenosyl-L-methionine = precorrin-2 + 2 S-adenosyl-L-homocysteine + H(+) [RHEA:32459]
  precorrin-2 + NAD(+) = sirohydrochlorin + NADH + 2 H(+) [RHEA:15613]
  siroheme + 2 H(+) = sirohydrochlorin + Fe(2+) [RHEA:24360]
